# RNA processing > organelle machinery > RNA modification > C-to-U RNA editing > PPR-type RNA editing factor activities > RNA editing factor (CRR22)

Organism: Oryza alta
Source: MapMan bin assignment (PLAZA 5.0)

Genes assigned to this bin (2):
- GWHGAZTO085530
- GWHGAZTO036631

Identifier: 16.11.3.3.4.45
Parent bin: RNA processing > organelle machinery > RNA modification > C-to-U RNA editing > PPR-type RNA editing factor activities
